A KEGG organism pathway
Organism: Malus domestica (apple) (Eukaryotes > Plants > Eudicots > Rose family)
Derived from the reference map by orthology, which does not show that the pathway is active here.

Genes:
- 103405923: ribonucleases P/MRP protein subunit POP1 isoform X1 [K01164; EC 3.1.26.5]
- 139191036: 18S ribosomal RNA [K01979]
- 5rrn (13630181): large subunit 5S ribosomal RNA [K01981]
- 139196663: 28S ribosomal RNA [K01982]
- 103401481: casein kinase II subunit alpha-2-like [K03097; EC 2.7.11.1]
- 103403798: casein kinase II subunit alpha-2 [K03097; EC 2.7.11.1]
- 103403915: casein kinase II subunit alpha isoform X1 [K03097; EC 2.7.11.1]
- 103431621: casein kinase II subunit alpha [K03097; EC 2.7.11.1]
- 103441054: casein kinase II subunit alpha-2-like isoform X1 [K03097; EC 2.7.11.1]
- 103455915: casein kinase II subunit alpha-2-like isoform X3 [K03097; EC 2.7.11.1]
- 103436952: casein kinase II subunit beta-1-like isoform X1 [K03115]
- 103402181: eukaryotic translation initiation factor 6-2 [K03264]
- 103436884: eukaryotic translation initiation factor 6-2-like [K03264]
- 103439972: probable ribonuclease P/MRP protein subunit POP5 [K03537; EC 3.1.26.5]
- 103439983: probable ribonuclease P/MRP protein subunit POP5 [K03537; EC 3.1.26.5]
- 103444486: probable ribonuclease P/MRP protein subunit POP5 [K03537; EC 3.1.26.5]
- 103433315: uncharacterized protein LOC103433315 isoform X1 [K03538; EC 3.1.26.5]
- 103448238: ribonuclease P protein subunit p29-like [K03538; EC 3.1.26.5]
- 103447774: uncharacterized protein LOC103447774 [K03539; EC 3.1.26.5]
- 103454968: uncharacterized protein [K07178; EC 2.7.11.1]
- 103401627: serine\/threonine-protein kinase rio2-like isoform X1 [K07179; EC 2.7.11.1]
- 103439892: serine\/threonine-protein kinase rio2-like isoform X1 [K07179; EC 2.7.11.1]
- 114824299: 60S ribosomal export protein NMD3 [K07562]
- 103424931: GTP-binding nuclear protein Ran-3 [K07936]
- 103431343: GTP-binding nuclear protein Ran1-like [K07936]
- 103441404: GTP-binding nuclear protein Ran-3-like [K07936]
- 103448409: GTP-binding nuclear protein Ran-3 [K07936]
- 103456170: GTP-binding nuclear protein Ran-3-like [K07936]
- 103436944: H/ACA ribonucleoprotein complex subunit 4-like [K11131; EC 5.4.99.-]
- 103424400: RNA-binding protein NOB1 [K11883]
- 103428601: LOW QUALITY PROTEIN: 5'-3' exoribonuclease 3-like [K12619; EC 3.1.13.-]
- 103450393: 5'-3' exoribonuclease 3 isoform X1 [K12619; EC 3.1.13.-]
- 103415747: NHP2-like protein 1 [K12845]
- 103448224: NHP2-like protein 1 [K12845]
- 103417898: protein EXPORTIN 1A isoform X1 [K14290]
- 103420803: protein EXPORTIN 1A-like [K14290]
- 103445892: ribosome assembly protein 1 [K14536; EC 3.6.5.-]
- 114824746: GTPase LSG1-2-like [K14539; EC 3.6.1.-]
- 103440073: U3 small nucleolar RNA-associated protein 10 [K14550]
- 103453862: LOW QUALITY PROTEIN: uncharacterized protein [K14552]
- 103449981: U3 small nucleolar RNA-associated protein 12 [K14556]
- 103440701: periodic tryptophan protein 2 [K14558]
- 103431152: U3 small nucleolar ribonucleoprotein protein MPP10-like isoform X1 [K14559]
- 103437703: U3 small nucleolar ribonucleoprotein protein MPP10 isoform X1 [K14559]
- 114826732: LOW QUALITY PROTEIN: U3 small nucleolar ribonucleoprotein protein MPP10-like [K14559]
- 103442452: uncharacterized protein [K14560]
- 103444671: uncharacterized protein [K14561]
- 103406558: rRNA 2'-O-methyltransferase fibrillarin 2-like [K14563; EC 2.1.1.-]
- 103423131: uncharacterized protein [K14567]
- 103436637: midasin [K14572]
- 103445113: RNA-binding protein 28 [K14573]
- 103407408: ribosome maturation protein SDO1 [K14574]
- 103449836: adenylate kinase [K18532; EC 2.7.4.3]

Name of this pathway: Ribosome biogenesis in eukaryotes - Malus domestica (apple)
KEGG pathway mdm03008
Class: Genetic Information Processing > Translation

Ribosomes are the cellular factories responsible for making proteins. In eukaryotes, ribosome biogenesis involves the production and correct assembly of four rRNAs and about 80 ribosomal proteins. It requires hundreds of factors not present in the mature particle. In the absence of these proteins, ribosome biogenesis is stalled and cell growth is terminated even under optimal growth conditions. The primary pre-rRNA transcript is assembled into the 90S pre-ribosome, which contains both 40S and 60S assembly factors. Within this complex, the pre-rRNA is cleaved. pre-60S ribosomes are subjected to several sequential processing steps in the nucleoplasm involving numerous assembly intermediates before it is exported to the cytoplasm and matured into the 60S ribosomal subunit. The pre-40S ribosome is matured to the small ribosomal subunit in the cytoplasm by cleavage.
